One subsystem of phaeogem Ectocarpus subulatus, a genome-scale metabolic model of Ectocarpus subulatus: 4 reactions and 21 genes.

reaction | equation | compartment | EC | gene rule | PMID
phosphatidylinositol phospholipase C | 2-arachidonoyl-sn-glycero-3-phospho-D-myo-inositol 4,5-bisphosphate + H2O => 2-arachidonoylglycerol + D-myo-inositol (1,4,5)-trisphosphate + H+ | cytosol | - | (EsuBft659_9) or (EsuBft515_13) or (EsuBft515_14) | -
phosphatidylinositol phospholipase C | H2O + a 1-acyl-2-arachidonoyl-sn-glycero-3-phospho-D-myo-inositol 4,5-bisphosphate => H+ + an 1-acyl-2-arachidonoyl-sn-glycerol + D-myo-inositol (1,4,5)-trisphosphate | cytosol | - | (EsuBft659_9) or (EsuBft515_13) or (EsuBft515_14) | -
RXN-20534 | a 1-acyl-2-arachidonoyl-phosphatidylcholine + H2O => an 1-acyl-2-arachidonoyl-sn-glycerol + phosphocholine + H+ | cytosol | - | EsuBft994_8 and EsuBft757_2 | -
RXN-20535 | a 1-acyl-2-arachidonoyl-sn-glycerol 3-phosphate + H2O => an 1-acyl-2-arachidonoyl-sn-glycerol + phosphate | cytosol | - | (EsuBft1749_3) or (EsuBft803_5) or (EsuBft175_15) or (EsuBft132_11) or (EsuBft405_4) or (EsuBft202_6) or (EsuBft836_3) or (EsuBft45_23) or (EsuBft405_5) or (EsuBft405_6) or (EsuBft836_2) or (EsuBft1749_4) or (EsuBft405_7) or (EsuBft405_9) or (EsuBft405_8) or (EsuBft405_10) | -

Genes: EsuBft659_9, EsuBft515_13, EsuBft515_14, EsuBft994_8, EsuBft757_2, EsuBft1749_3, EsuBft803_5, EsuBft175_15, EsuBft132_11, EsuBft405_4, EsuBft202_6, EsuBft836_3, EsuBft45_23, EsuBft405_5, EsuBft405_6, EsuBft836_2, EsuBft1749_4, EsuBft405_7, EsuBft405_9, EsuBft405_8, EsuBft405_10

Subsystem: 2-arachidonoylglycerol biosynthesis